Organism: Salvia bowleyana
Source: MapMan bin assignment (PLAZA 5.0)

Genes assigned to this bin (6):
SalBow2G2621 SalBow2G3538 SalBow6G4612 SalBow6G4903 SalBow7G0439 SalBow7G1849

MapMan bin: RNA processing > RNA modification > pseudouridylation > tRNA pseudouridine synthase (TruA)
Identifier: 16.5.3.1
Parent bin: RNA processing > RNA modification > pseudouridylation
